Organism: Microbispora rosea. Proteins placed by automatic annotation (unreviewed entries).

Other members. Genes: SAMN05421833_101451 (A0A1N6RNG2), SAMN05421833_102281 (A0A1N6TAI3), SAMN05421833_14015 (A0A1N7H9F9)

Pathway: methylamine degradation (one-carbon metabolism) in Microbispora rosea.
